One subsystem of AGORA2 Actinomyces graevenitzii C83, a genome-scale metabolic model of Actinomyces graevenitzii C83, version 2.01: 15 reactions and 14 genes.

- CO2 + NADH + Succinyl-CoA → 2-Oxoglutarate + CoA + NAD+ in the cytosol. 2-Oxogluterate synthase (EC 1.2.4.2, 1.8.1.4, 2.3.1.61), encoded by 435830.3.peg.738.
- D-Glyceraldehyde + H+ + NADH ⇌ Glycerol + NAD+ in the cytosol. alcohol dehydrogenase (glycerol) (EC 1.1.1.1), encoded by g.26676.CDS.1261.
- H2O + (R)-S-lactoylglutathionate(1-) → Reduced glutathione + H+ + D-lactate in the cytosol. Hydroxyacylglutathione Hydrolase (EC 3.1.2.6), encoded by g.26676.CDS.623.
- D-lactate + NAD+ ⇌ H+ + NADH + Pyruvate in the cytosol. D-Lactate Dehydrogenase (EC 1.1.1.28), no gene assigned.
- CoA + Pyruvate → Acetyl-CoA + Formate in the cytosol. pyruvate formate lyase (EC 2.3.1.54), encoded by (g.26676.CDS.991 or g.26676.CDS.567) or g.26676.CDS.731.
- Acetyl-CoA + Carboxybiotin-carboxyl-carrier protein → Holocarboxylase (biotin covalent bound to Lys residue of apoC) + Malonyl-CoA in the cytosol. Acetyl-CoA:carbon-dioxide ligase (ADP-forming) (EC 6.4.1.2), encoded by g.26676.CDS.764 and g.26676.CDS.764.
- Acetyl-CoA + phosphate ⇌ Acetyl phosphate + CoA in the cytosol. phosphotransacetylase (EC 2.3.1.8), encoded by g.26676.CDS.1638.
- Acetate + ATP ⇌ Acetyl phosphate + ADP in the cytosol. acetate kinase (EC 2.7.2.1), encoded by g.26676.CDS.1448.
- Acetyl phosphate + H2O → Acetate + H+ + phosphate in the cytosol. acylphosphatase (2) (EC 3.6.1.7), encoded by g.26676.CDS.1424.
- Acetate + Diphosphate → Acetyl phosphate + phosphate in the cytosol. Pyrophosphate:acetate phosphotransferase, encoded by g.26676.CDS.1403.
- H2O + Pyruvate + Ubiquinone-8 → Acetate + CO2 + Ubiquinol-8 in the cytosol. pyruvate oxidase (EC 1.2.2.2), encoded by g.26676.CDS.608.
- 2 Ferricytochrome c + L-lactate → 2 Ferrocytochrome C + 2 H+ + Pyruvate in the cytosol. L-Lactate dehydrogenase, irreversible, encoded by g.26676.CDS.540.
- L-lactate + Ubiquinone-8 → Pyruvate + Ubiquinol-8 in the cytosol. L-Lactate dehydrogenase (ubiquinone) (EC 1.1.2.3), encoded by g.26676.CDS.540.
- L-lactate + Menaquinone 8 → Menaquinol 8 + Pyruvate in the cytosol. L-Lactate dehydrogenase (menaquinone) (EC 1.1.2.3), encoded by g.26676.CDS.540.
- L-malate + NADP+ → CO2 + NADPH + Pyruvate in the cytosol. Malic Enzyme (NADP) (EC 1.1.1.40), encoded by g.26676.CDS.1096.

Subsystem: Pyruvate metabolism